Two-component system - Sphingomonas taxi
KEGG pathway stax02020
Organism: Sphingomonas taxi (Prokaryotes > Bacteria > Alphaproteobacteria > Sphingomonas)
Projected from a reference pathway through KEGG orthologs, so not all of it need apply to this organism.
Class: Environmental Information Processing > Signal transduction

Interactions and regulation (reference wiring, genes placed by orthology):
Orthophosphate is linked to MC45_11990 [phoR] (relation type not given).
MC45_11990 [phoR] activates MC45_12020 [phoB] by phosphorylation.
Potassium cation activates MC45_17045 [kdpD].
MC45_17045 [kdpD] activates MC45_17050 [kdpE] by phosphorylation.
MC45_17050 [kdpE] induces expression of MC45_17030 [kdpA], MC45_17035 [kdpB] and MC45_17040 [kdpC].
MC45_17385 [tctE] activates MC45_17390 [tctD] by phosphorylation.
MC45_10905 [glnD] activates MC45_05745 [glnB].
MC45_05745 [glnB] activates MC45_03025 [glnL].
MC45_03025 [glnL] activates MC45_03030 [glnG] by phosphorylation.
MC45_03030 [glnG] induces expression of glnA.
Nitrogen is linked to MC45_03025 [glnL] and MC45_03035 [ntrY] (relation type not given).
MC45_03035 [ntrY] activates MC45_03040 [ntrX] by phosphorylation.
Succinate/(S)-Malate/L-Aspartate is linked to MC45_16865 [dctB]/MC45_11555 [dctB]/MC45_11925 [dctB] (relation type not given).
MC45_16865 [dctB]/MC45_11555 [dctB]/MC45_11925 [dctB] activates MC45_11550 [dctD]/MC45_16870 [dctD] by phosphorylation.
MC45_11550 [dctD]/MC45_16870 [dctD] induces expression of MC45_09785 [dctA].
MC45_02890 [chvG] activates MC45_02895 [chvI] by phosphorylation.
The complex of MC45_02120 [cheA]/MC45_06435 [cheA]/MC45_08110 [cheA] + MC45_02105 [mcp] group (MC45_02105 [mcp], MC45_02110 [mcp], MC45_18135 [mcp], MC45_18140 [mcp], MC45_08120 [mcp], MC45_08125 [mcp], MC45_08160 [mcp], MC45_03295 [mcp]) + MC45_02100 [cheW] group (MC45_02100 [cheW], MC45_02115 [cheW], MC45_06430 [cheW], MC45_08085 [cheW]) activates MC45_02125 [cheY]/MC45_06425 [cheY]/MC45_08090 [cheY] and MC45_08080 [cheB] group (MC45_08080 [cheB], MC45_02090 [cheB], MC45_06420 [cheB], MC45_08100 [cheB], MC45_08170 [cheB]) by phosphorylation.
MC45_08080 [cheB] group inhibits MC45_02105 [mcp] group by demethylation.
MC45_02095 [cheR]/MC45_06415 [cheR]/MC45_08105 [cheR] activates MC45_02105 [mcp] group by methylation.
MC45_07960 [divK] indirectly inhibits MC45_02795 [cckA].
MC45_02795 [cckA] activates MC45_06565 [chpT] by phosphorylation.
MC45_06565 [chpT] inhibits MC45_12350 [cpdR] by phosphorylation.
MC45_06565 [chpT] activates MC45_11360 [ctrA] by phosphorylation.
Oxygen is linked to MC45_00130 [fixL] (relation type not given).
MC45_00130 [fixL] activates fixJ by phosphorylation.
MC45_09515 [regB] activates MC45_09510 [regA] by phosphorylation.
MC45_09510 [regA] induces expression of MC45_11210 [CYC]/MC45_10445 [CYC]/MC45_00470 [CYC], MC45_09045 [UQCRFS1], MC45_09040 [CYTB] and MC45_09035 [CYC1].
MC45_12545 [flgM] inhibits MC45_12565 [fliA].

Genes:
MC45_11990: ATPase [K07636; EC 2.7.13.3]
MC45_12020: chemotaxis protein CheY [K07657]
MC45_12990: alkaline phosphatase [K01113; EC 3.1.3.1]
MC45_05270: alkaline phosphatase [K01113; EC 3.1.3.1]
MC45_11995: phosphate ABC transporter substrate-binding protein [K02040]
MC45_08355: protease [K04771; EC 3.4.21.107]
MC45_13220: flagellin [K02406]
MC45_12565: RNA polymerase sigma70 [K02405]
MC45_12470: flagellar motor protein MotA [K02556]
MC45_12530: biopolymer transporter ExbB [K02556]
MC45_17045: histidine kinase [K07646; EC 2.7.13.3]
MC45_17050: Fis family transcriptional regulator [K07667]
MC45_17030: potassium-transporting ATPase subunit A [K01546]
MC45_17035: potassium-transporting ATPase subunit B [K01547; EC 7.2.2.6]
MC45_17040: ATPase [K01548]
MC45_17385: histidine kinase [K07649; EC 2.7.13.3]
MC45_17390: chemotaxis protein CheY [K07774]
MC45_05560: heme A synthase [K02259; EC 1.17.99.9]
MC45_01245: levansucrase [K00692; EC 2.4.1.10]
MC45_01805: chromosomal replication initiator protein DnaA [K02313]
MC45_12965: hypothetical protein [K14205; EC 2.3.2.3]
MC45_02890: histidine kinase [K14980; EC 2.7.13.3]
MC45_02895: transcriptional regulator [K14981]
MC45_09455: D-alanyl-D-alanine carboxypeptidase [K07260; EC 3.4.17.14]
MC45_02295: pilus assembly protein [K02651]
MC45_02300: hypothetical protein [K02651]
MC45_05660: pilus assembly protein CpaB [K02279]
MC45_05665: secretion system protein [K02280]
MC45_05675: pilus assembly protein CpaE [K02282]
MC45_10295: flagellar protein FlaI [K02283; EC 7.4.2.8]
MC45_05680: pilus assembly protein TadB [K12510]
MC45_05685: pilus assembly protein TadC [K12511]
MC45_10905: protein-PII uridylyltransferase [K00990; EC 2.7.7.59]
MC45_05745: nitrogen regulatory protein P-II 1 [K04751]
MC45_03025: histidine kinase [K07708; EC 2.7.13.3]
MC45_03030: chemotaxis protein CheY [K07712]
glnA (MC45_05750): glutamine synthetase [K01915; EC 6.3.1.2]
MC45_03035: ATPase [K13598; EC 2.7.13.3]
MC45_03040: ATPase AAA [K13599]
MC45_06975: acetyl-CoA acetyltransferase [K00626; EC 2.3.1.9]
MC45_10320: acetyl-CoA acetyltransferase [K00626; EC 2.3.1.9]
MC45_06870: acetyl-CoA acetyltransferase [K00626; EC 2.3.1.9]
MC45_16575: acetyl-CoA acetyltransferase [K00626; EC 2.3.1.9]
MC45_16865: histidine kinase [K10125; EC 2.7.13.3]
MC45_11555: hypothetical protein [K10125; EC 2.7.13.3]
MC45_11925: histidine kinase [K10125; EC 2.7.13.3]
MC45_11550: Fis family transcriptional regulator [K10126]
MC45_16870: Fis family transcriptional regulator [K10126]
MC45_09785: C4-dicarboxylate transporter [K11103]
MC45_08020: RNA polymerase sigma54 factor [K03092]
MC45_02095: chemotaxis protein CheR [K00575; EC 2.1.1.80]
MC45_06415: chemotaxis protein CheR [K00575; EC 2.1.1.80]
MC45_08105: chemotaxis protein CheR [K00575; EC 2.1.1.80]
MC45_02105: chemotaxis protein [K03406]
MC45_02110: hypothetical protein [K03406]
MC45_18135: chemotaxis protein [K03406]
MC45_18140: chemotaxis protein [K03406]
MC45_08120: chemotaxis protein [K03406]
MC45_08125: chemotaxis protein [K03406]
MC45_08160: chemotaxis protein [K03406]
MC45_03295: histidine kinase [K03406]
MC45_02100: hypothetical protein [K03408]
MC45_02115: chemotaxis protein CheW [K03408]
MC45_06430: chemotaxis protein CheW [K03408]
MC45_08085: chemotaxis protein CheW [K03408]
MC45_02120: chemotaxis protein CheA [K03407; EC 2.7.13.3]
MC45_06435: chemotaxis protein CheA [K03407; EC 2.7.13.3]
MC45_08110: chemotaxis protein CheA [K03407; EC 2.7.13.3]
MC45_02125: chemotaxis protein CheY [K03413]
MC45_06425: chemotaxis protein CheY [K03413]
MC45_08090: Fis family transcriptional regulator [K03413]
MC45_08080: response regulator [K03412; EC 3.1.1.61, 3.5.1.44]
MC45_02090: chemotaxis protein CheY [K03412; EC 3.1.1.61, 3.5.1.44]
MC45_06420: chemotaxis protein CheB [K03412; EC 3.1.1.61, 3.5.1.44]
MC45_08100: chemotaxis protein [K03412; EC 3.1.1.61, 3.5.1.44]
MC45_08170: chemotaxis protein CheY [K03412; EC 3.1.1.61, 3.5.1.44]
MC45_07960: chemotaxis protein CheY [K11443]
MC45_02795: histidine kinase [K13587; EC 2.7.13.3]
MC45_06565: histidine phosphotransferase [K13588]
MC45_11360: chemotaxis protein CheY [K13584]
MC45_12350: response regulator [K13589]
MC45_00130: nitrogen fixation protein FixL [K14986; EC 2.7.13.3]
fixJ (MC45_00125): response regulator FixJ [K14987]
MC45_13225: Fis family transcriptional regulator [K10943]
MC45_01005: hypothetical protein [K10914]
MC45_08910: enoyl-CoA hydratase [K13816]
MC45_01025: hypothetical protein [K01425; EC 3.5.1.2]
MC45_09515: histidine kinase [K15011; EC 2.7.13.3]
MC45_09510: chemotaxis protein CheY [K15012]
MC45_09045: ubiquinol-cytochrome c reductase iron-sulfur subunit [K00411; EC 7.1.1.8]
MC45_09040: cytochrome B [K00412]
MC45_09035: cytochrome C [K00413]
MC45_11210: cytochrome C [K08738]
MC45_10445: cytochrome C [K08738]
MC45_00470: hypothetical protein [K08738]
MC45_02325: membrane protein [K12340]
MC45_03800: polysaccharide export protein [K01991]
MC45_17635: hypothetical protein [K01991]
MC45_17800: capsular biosynthesis protein [K01991]
MC45_01755: UDP-N-acetylglucosamine 2-epimerase [K01791; EC 5.1.3.14]
MC45_01750: UDP-N-acetyl-D-mannosaminuronic acid dehydrogenase [K02472; EC 1.1.1.336]
MC45_17220: glycoside hydrolase [K01179; EC 3.2.1.4]
MC45_05490: glycosyl hydrolase [K01179; EC 3.2.1.4]
MC45_04560: hypothetical protein [K07165]
MC45_05340: hypothetical protein [K07165]
MC45_17610: hypothetical protein [K07165]
MC45_17835: hypothetical protein [K07165]
MC45_12545: hypothetical protein [K02398]
